Organism: Bos taurus

Receptors in cell-cell communication lists:
ACKR1 (Atypical chemokine receptor 1): listed by ConnectomeDB2025; inferred from the human pair; PMID 15358176
ACKR2: listed by ConnectomeDB2025; inferred from the human pair; PMID 25297873, 9405404
ACKR4 (Atypical chemokine receptor 4): listed by ConnectomeDB2025; inferred from the human pair; PMID 10734104
CCR10: listed by ConnectomeDB2025; inferred from the human pair; PMID 9364936
CCR2: listed by ConnectomeDB2025; inferred from the human pair; PMID 11264152, 12554737, 15207250, 12149192, 9195948
CCR3: listed by ConnectomeDB2025; inferred from the human pair; PMID 10854442, 15207250, 16339911, 8609214, 8642344, 8676064, 9276730, 9712872, 12149192, 9005985
CCR5 (C-C chemokine receptor type 5): listed by ConnectomeDB2025; inferred from the human pair; PMID 10477718, 11264152, 9790730
CXCR3 (C-X-C chemokine receptor type 3): listed by ConnectomeDB2025; inferred from the human pair; PMID 12884299, 9660793

Ligand: CCL11
Protein name: Eotaxin